EMBL GEMs Luteibacter rhizovicinus DSM 16549: Butanoate metabolism
Organism: Luteibacter rhizovicinus DSM 16549
3 reactions and 3 genes.
The model file names no subsystems; reactions are grouped by the subsystem or pathway that their identifiers have in BiGG, VMH, KEGG or MetaCyc, so a group may be only a fragment of its pathway.

- NAD+ + R Acetoin -> H+ + NADH + Diacetyl in the cytosol. Acetoin dehydrogenase (EC 1.1.1.303), encoded by WP_046966606.1.
- NADP+ + R Acetoin -> H+ + NADPH + Diacetyl in the cytosol. Acetoin dehydrogenase, encoded by WP_046966606.1.
- CO2 + H2O <-> H+ + Bicarbonate in the cytosol. HCO3 equilibration reaction (EC 4.2.1.1), encoded by WP_046967161.1 or WP_046967660.1 (can also be spontaneous).